A KEGG organism pathway
Organism: Sphingomonas sinipercae (Prokaryotes > Bacteria > Alphaproteobacteria > Sphingomonas)
Derived from the reference map by orthology, which does not show that the pathway is active here.

Genes:
  G7078_10325: Ku protein [K10979]
  ligD (G7078_10320): DNA ligase D [K01971; EC 6.5.1.1]

The pathway described above: Non-homologous end-joining - Sphingomonas sinipercae
KEGG pathway ssin03450
Class: Genetic Information Processing > Replication and repair
